Organism: Olea europaea
Source: MapMan bin assignment (PLAZA 5.0)

Genes assigned to this bin (2):
- Oeu050474.1
- Oeu051694.1

MapMan bin: RNA biosynthesis > RNA polymerase II-dependent transcription > transcription co-activation > MEDIATOR complex > head module > component MED22
Identifier: 15.3.4.4.1.8
Parent bin: RNA biosynthesis > RNA polymerase II-dependent transcription > transcription co-activation > MEDIATOR complex > head module
